Fatty acid beta-oxidation in Acinetobacter pragensis

Class: Lipid metabolism. Proteins placed by automatic annotation (unreviewed entries).

Member: long-chain-acyl-CoA dehydrogenase (EC 1.3.8.8); medium-chain acyl-CoA dehydrogenase (EC 1.3.8.7). Genes: AZH43_12205 (A0A151Y1U4)
  a long-chain 2,3-saturated fatty acyl-CoA + oxidized [electron-transfer flavoprotein] + H(+) = a long-chain (2E)-enoyl-CoA + reduced [electron-transfer flavoprotein] [RHEA:17721]
  a medium-chain 2,3-saturated fatty acyl-CoA + oxidized [electron-transfer flavoprotein] + H(+) = a medium-chain (2E)-enoyl-CoA + reduced [electron-transfer flavoprotein] [RHEA:14477]
Member: acetyl-CoA C-acyltransferase (EC 2.3.1.16). Genes: fadA (AZH43_05995, A0A151Y5Q7)
  an acyl-CoA + acetyl-CoA = a 3-oxoacyl-CoA + CoA [RHEA:21564]
Member: 3-hydroxyacyl-CoA dehydrogenase (EC 1.1.1.35). Genes: fadB (AZH43_05990, A0A151Y5S2), AZH43_05825 (A0A151Y5V6), AZH43_00135 (A0A151Y6A5), AZH43_05270 (A0A151Y6B0)
  a (3S)-3-hydroxyacyl-CoA + NAD(+) = a 3-oxoacyl-CoA + NADH + H(+) [RHEA:22432]
